MapMan bin: Lipid metabolism > glycerolipid biosynthesis > phosphatidylethanolamine > mitochondrial phosphatidylserine decarboxylation pathway > phosphatidylserine-transfer-dependent route > UPS2-Mdm35 phospholipid transfer complex > component UPS2
Species: Eragrostis curvula
Database: MapMan bin assignment (PLAZA 5.0)
Identifier: 5.2.4.3.1.1.1
Parent bin: Lipid metabolism > glycerolipid biosynthesis > phosphatidylethanolamine > mitochondrial phosphatidylserine decarboxylation pathway > phosphatidylserine-transfer-dependent route > UPS2-Mdm35 phospholipid transfer complex

Genes assigned to this bin (2):
- EJB05_19786
- EJB05_50599
